NAD(+) biosynthesis in Dyadobacter frigoris

Class: Cofactor biosynthesis. Proteins placed by automatic annotation (unreviewed entries).

Sub-pathway: iminoaspartate from L-aspartate (oxidase route)
Step 1 of 1: L-aspartate oxidase (EC 1.4.3.16). Genes: nadB (FDK13_11565, A0A4U6D3D3)
  L-aspartate + O2 = iminosuccinate + H2O2 [RHEA:25876]

Sub-pathway: nicotinate D-ribonucleotide from nicotinate
Step 1 of 1: nicotinate phosphoribosyltransferase (EC 6.3.4.21). Genes: FDK13_09050 (A0A4U6D697)
  5-phospho-alpha-D-ribose 1-diphosphate + nicotinate + ATP + H2O = nicotinate beta-D-ribonucleotide + ADP + phosphate + diphosphate [RHEA:36163]

Sub-pathway: quinolinate from iminoaspartate
Step 1 of 1: quinolinate synthase (EC 2.5.1.72). Genes: nadA (FDK13_11570, A0A4U6D6B3)
  iminosuccinate + dihydroxyacetone phosphate = quinolinate + phosphate + 2 H2O + H(+) [RHEA:25888]

Sub-pathway: nicotinate D-ribonucleotide from quinolinate
Step 1 of 1: nicotinate-nucleotide diphosphorylase (carboxylating) (EC 2.4.2.19). Genes: nadC (FDK13_00620, A0A4U6D8E8)
  nicotinate beta-D-ribonucleotide + CO2 + diphosphate = quinolinate + 5-phospho-alpha-D-ribose 1-diphosphate + 2 H(+) [RHEA:12733]

Sub-pathway: deamido-NAD(+) from nicotinate D-ribonucleotide
Step 1 of 1: nicotinate-nucleotide adenylyltransferase (EC 2.7.7.18). Genes: nadD (FDK13_00165, A0A4V6BKP8)
  nicotinate beta-D-ribonucleotide + ATP + H(+) = deamido-NAD(+) + diphosphate [RHEA:22860]

Sub-pathway: NAD(+) from deamido-NAD(+) (L-Gln route)
Step 1 of 1: NAD(+) synthase (glutamine-hydrolyzing) (EC 6.3.5.1). Genes: nadE (FDK13_12570, A0A4U6D414)
  deamido-NAD(+) + L-glutamine + ATP + H2O = L-glutamate + AMP + diphosphate + NAD(+) + H(+) [RHEA:24384]
